Organism: Humidesulfovibrio mexicanus. Proteins placed by automatic annotation (unreviewed entries).

Member: siroheme decarboxylase (EC 4.1.1.111). Genes: SAMN04488503_1366 (A0A238ZBQ8), SAMN04488503_2538 (A0A239BF92)
  siroheme + 2 H(+) = 12,18-didecarboxysiroheme + 2 CO2 [RHEA:19093]

Pathway: protoheme biosynthesis (porphyrin-containing compound metabolism) in Humidesulfovibrio mexicanus.
